Protoporphyrin-IX biosynthesis in Leptosomus discolor

Class: Porphyrin-containing compound metabolism. Proteins placed by automatic annotation (unreviewed entries).

Sub-pathway: coproporphyrinogen-III from 5-aminolevulinate
Step 3 of 4: uroporphyrinogen-III synthase (EC 4.2.1.75). Genes: N330_14415 (A0A091PEW0)
  hydroxymethylbilane = uroporphyrinogen III + H2O [RHEA:18965]

Sub-pathway: protoporphyrinogen-IX from coproporphyrinogen-III (O2 route)
Step 1 of 1: coproporphyrinogen oxidase (EC 1.3.3.3). Genes: N330_13098 (A0A091PDS6)
  coproporphyrinogen III + O2 + 2 H(+) = protoporphyrinogen IX + 2 CO2 + 2 H2O [RHEA:18257]
